Organism: Weissella koreensis. Proteins placed by automatic annotation (unreviewed entries).

Sub-pathway: carbamoyl phosphate from L-arginine
Step 1 of 2: arginine deiminase (EC 3.5.3.6). Genes: arcA (FY536_04055, A0A7H1MM08)
  L-arginine + H2O = L-citrulline + NH4(+) [RHEA:19597]

Pathway: L-arginine degradation via ADI pathway (amino-acid degradation) in Weissella koreensis.
